# Lysine degradation - Pandoraea fibrosis
KEGG pathway pfib00310
Organism: Pandoraea fibrosis (Prokaryotes > Bacteria > Betaproteobacteria > Pandoraea)
Projected from a reference pathway through KEGG orthologs, so not all of it need apply to this organism.
Class: Metabolism > Amino acid metabolism

[Reactions]
5-Oxopentanoate <=> Glutarate. 5-Oxopentanoate + NAD+ + H2O <=> Glutarate + NADH + H+ (R02401, EC 1.2.1.20). Catalysed by succinate-semialdehyde dehydrogenase / glutarate-semialdehyde dehydrogenase: PI93_010475, PI93_008165, PI93_018155, PI93_022540.
Glutarate => Glutaryl-CoA. Glutarate + Succinyl-CoA <=> Glutaryl-CoA + Succinate (R13035, EC 2.8.3.-). Catalysed by glutaryl-CoA transferase: PI93_011955.
Glutaryl-CoA => Crotonoyl-CoA. Glutaryl-CoA + Electron-transferring flavoprotein <=> Crotonoyl-CoA + Reduced electron-transferring flavoprotein + CO2 (R02488, EC 1.3.8.6). Catalysed by glutaryl-CoA dehydrogenase: PI93_010165.
Crotonoyl-CoA => (S)-3-Hydroxybutanoyl-CoA. (S)-3-Hydroxybutanoyl-CoA <=> Crotonoyl-CoA + H2O (R03026, EC 4.2.1.17). Catalysed by enoyl-CoA hydratase: PI93_006160.
Acetoacetyl-CoA => Acetyl-CoA. 2 Acetyl-CoA <=> CoA + Acetoacetyl-CoA (R00238, EC 2.3.1.9). Catalysed by acetyl-CoA C-acetyltransferase: PI93_013805, PI93_013830, PI93_009360, PI93_001970, PI93_014170.
D-Lysine <=> 6-Amino-2-oxohexanoate (R13034). Catalysed by D-lysine oxidase: PI93_004650.
Delta1-Piperideine-2-carboxylate => L-Pipecolate. L-Pipecolate + NADP+ <=> Delta1-Piperideine-2-carboxylate + NADPH + H+ (R02203, EC 1.5.1.1). Catalysed by 1-piperideine-2-carboxylate/1-pyrroline-2-carboxylate reductase [NAD(P)H]: PI93_024530.
L-2-Aminoadipate 6-semialdehyde <=> L-2-Aminoadipate (R13037). Catalysed by L-aminoadipate-semialdehyde dehydrogenase: PI93_002975.
[Dihydrolipoyllysine-residue succinyltransferase] S-glutaryldihydrolipoyllysine => Glutaryl-CoA. Glutaryl-CoA + Enzyme N6-(dihydrolipoyl)lysine <=> CoA + [Dihydrolipoyllysine-residue succinyltransferase] S-glutaryldihydrolipoyllysine (R02571, EC 2.3.1.61). Catalysed by 2-oxoglutarate dehydrogenase E2 component (dihydrolipoamide succinyltransferase): odhB (PI93_013615).
Enzyme N6-(dihydrolipoyl)lysine => Enzyme N6-(lipoyl)lysine. Enzyme N6-(dihydrolipoyl)lysine + NAD+ <=> Enzyme N6-(lipoyl)lysine + NADH + H+ (R07618, EC 1.8.1.4). Catalysed by dihydrolipoyl dehydrogenase: lpdA (PI93_013620), lpdA (PI93_017670).
(S)-5-Amino-3-oxohexanoic acid => Acetoacetate + L-3-Aminobutyryl-CoA. (S)-5-Amino-3-oxohexanoic acid + Acetyl-CoA <=> L-3-Aminobutyryl-CoA + Acetoacetate (R10564, EC 2.3.1.247). Catalysed by 3-keto-5-aminohexanoate cleavage enzyme: PI93_021105, PI93_021110, PI93_014870.
D-Lysine <=> 6-Amino-2-oxohexanoate. D-Lysine + 2-Oxo acid <=> 6-Amino-2-oxohexanoate + D-Amino acid (R02851, EC 2.6.1.21). Catalysed by D-alanine transaminase: PI93_002205.
Delta1-Piperideine-2-carboxylate => L-Pipecolate. L-Pipecolate + NAD+ <=> Delta1-Piperideine-2-carboxylate + NADH + H+ (R02201, EC 1.5.1.1). Catalysed by 1-piperideine-2-carboxylate/1-pyrroline-2-carboxylate reductase [NAD(P)H]: PI93_024530.
4-Trimethylammoniobutanal => 4-Trimethylammoniobutanoate. 4-Trimethylammoniobutanal + NAD+ + H2O <=> 4-Trimethylammoniobutanoate + NADH + H+ (R03283, EC 1.2.1.3). Catalysed by aldehyde dehydrogenase (NAD+): PI93_021125, PI93_021620, PI93_004755, PI93_010870, PI93_016285.
